L-isoleucine biosynthesis in Aureliella helgolandensis

Class: Amino-acid biosynthesis. Proteins placed by automatic annotation (unreviewed entries).

Sub-pathway: 2-oxobutanoate from L-threonine
Step 1 of 1: threonine ammonia-lyase (EC 4.3.1.19). Genes: ilvA (Q31a_05790, A0A518G113)
  L-threonine = 2-oxobutanoate + NH4(+) [RHEA:22108]

Sub-pathway: 2-oxobutanoate from pyruvate
Step 1 of 3: (R)-citramalate synthase (EC 2.3.3.21). Genes: leuA_1 (Q31a_30750, A0A518G844)
  pyruvate + acetyl-CoA + H2O = (3R)-citramalate + CoA + H(+) [RHEA:19045]

Sub-pathway: L-isoleucine from 2-oxobutanoate
Step 1 of 4: acetolactate synthase (EC 2.2.1.6). Genes: ilvB1 (Q31a_26780, A0A518G713), ilvH (Q31a_44820, A0A518GC47)
  2 pyruvate + H(+) = (2S)-2-acetolactate + CO2 [RHEA:25249]
Step 2 of 4: ketol-acid reductoisomerase (NADP(+)) (EC 1.1.1.86); ketol-acid reductoisomerase [NAD(P)(+)] (EC 1.1.1.383). Genes: ilvC (Q31a_44830, A0A518GBV8)
  (2R)-2,3-dihydroxy-3-methylbutanoate + NADP(+) = (2S)-2-acetolactate + NADPH + H(+) [RHEA:22068]
  (2R,3R)-2,3-dihydroxy-3-methylpentanoate + NADP(+) = (S)-2-ethyl-2-hydroxy-3-oxobutanoate + NADPH + H(+) [RHEA:13493]
Step 3 of 4: dihydroxy-acid dehydratase (EC 4.2.1.9). Genes: ilvD_2 (Q31a_15870, A0A518G418)
  (2R)-2,3-dihydroxy-3-methylbutanoate = 3-methyl-2-oxobutanoate + H2O [RHEA:24809]
  (2R,3R)-2,3-dihydroxy-3-methylpentanoate = (S)-3-methyl-2-oxopentanoate + H2O [RHEA:27694]
Step 4 of 4: branched-chain-amino-acid transaminase (EC 2.6.1.42). Genes: ilvE_2 (Q31a_45390, A0A518GC92)
  L-valine + 2-oxoglutarate = 3-methyl-2-oxobutanoate + L-glutamate [RHEA:24813]
  L-isoleucine + 2-oxoglutarate = (S)-3-methyl-2-oxopentanoate + L-glutamate [RHEA:24801]
  L-leucine + 2-oxoglutarate = 4-methyl-2-oxopentanoate + L-glutamate [RHEA:18321]
